Phosphatidylglycerol biosynthesis in Rickettsia conorii str. Malish 7

Class: Phospholipid metabolism. Proteins placed by automatic annotation (unreviewed entries).

Sub-pathway: phosphatidylglycerol from CDP-diacylglycerol
Step 2 of 2: phosphatidylglycerophosphatase (EC 3.1.3.27). Genes: pgpA (RC1161, Q92GG2)
  a 1,2-diacyl-sn-glycero-3-phospho-(1'-sn-glycero-3'-phosphate) + H2O = a 1,2-diacyl-sn-glycero-3-phospho-(1'-sn-glycerol) + phosphate [RHEA:33751]
